AMP biosynthesis via salvage pathway in Gymnodinialimonas ceratoperidinii

Class: Purine metabolism. Proteins placed by automatic annotation (unreviewed entries).

Sub-pathway: AMP from ADP
Step 1 of 1: adenylate kinase (EC 2.7.4.3). Genes: adk (KYE46_17225, A0A8F6YB25)
  AMP + ATP = 2 ADP [RHEA:12973]

Sub-pathway: AMP from adenine
Step 1 of 1: adenine phosphoribosyltransferase (EC 2.4.2.7). Genes: apt (KYE46_06585, A0A8F6U0I2)
  AMP + diphosphate = 5-phospho-alpha-D-ribose 1-diphosphate + adenine [RHEA:16609]
